One subsystem of EMBL GEMs Tatumella citrea DSM 13699, a genome-scale metabolic model of Tatumella citrea DSM 13699: 3 reactions and 6 genes.
The model file names no subsystems; reactions are grouped by the subsystem or pathway that their identifiers have in BiGG, VMH, KEGG or MetaCyc, so a group may be only a fragment of its pathway.

1. Glycerate kinase, EC 2.7.1.31
   ATP + (R)-Glycerate -> 3-Phospho-D-glycerate + ADP + H+  (cytosol)
   Genes: WP_087486851.1

2. Glycolate dehydrogenase (NAD), EC 1.1.1.79
   Glyoxylate + H+ + Nicotinamide adenine dinucleotide - reduced -> Glycolate + Nicotinamide adenine dinucleotide  (cytosol)
   Genes: WP_087486745.1 or WP_087488245.1 or WP_087488342.1 or WP_087489153.1 or WP_087489255.1

3. Glycolate dehydrogenase (NADP), EC 1.1.1.79
   Glyoxylate + H+ + Nicotinamide adenine dinucleotide phosphate - reduced -> Glycolate + Nicotinamide adenine dinucleotide phosphate  (cytosol)
   Genes: WP_087486745.1 or WP_087488342.1 or WP_087489153.1 or WP_087489255.1

Subsystem: Glyoxylate Metabolism